MapMan bin: RNA processing > organelle machinery > post-transcriptional gene expression regulation > plastidial mRNA processing factor (SOT5)
Species: Coffea canephora
Database: MapMan bin assignment (PLAZA 5.0)
Identifier: 16.11.5.10
Parent bin: RNA processing > organelle machinery > post-transcriptional gene expression regulation

Genes assigned to this bin (1):
- Cc09_g07030
